Acinetobacter baumannii UPAB1

Carbohydrate-active enzymes of this genome, by CAZy family (locus or protein name [GenBank protein]).
Taxonomy ID: 470
Lineage: cellular organisms; Bacteria; Pseudomonadati; Pseudomonadota; Gammaproteobacteria; Moraxellales; Moraxellaceae; Acinetobacter; Acinetobacter calcoaceticus/baumannii complex
Glycoside Hydrolases (GH) in 16 proteins; GlycosylTransferases (GT) in 20 proteins; Carbohydrate Esterases (CE) in 4 proteins; Carbohydrate-Binding Modules (CBM) in 6 proteins

GH3 (1): D1G37_09590 [QCR56785.1]
GH23 (4): D1G37_04640 [QCR55909.1]; D1G37_08055 [QCR56509.1]; D1G37_02915 [QCR55604.1]; D1G37_02895 [QCR55601.1]
GH23+CBM50+CBM50+CBM50+CBM50+CBM50+CBM50+CBM50+CBM50 (1): D1G37_12420 [QCR57271.1]
GH24 (1): D1G37_19375 [QCR58753.1]
GH25 (1): D1G37_08120 [QCR56522.1]
GH103 (2): D1G37_01405 (MltB) [QCR55334.1]; D1G37_07145 [QCR58434.1]
GH108 (2): D1G37_13630 [QCR57492.1]; D1G37_13255 [QCR57422.1]
GHnc (3): D1G37_18915 (fragment) [QCR58672.1]; D1G37_02415 (MltG) [QCR55513.1]; D1G37_01410 [QCR55335.1]
GT2 (5): D1G37_00875 [QCR55238.1]; D1G37_02205 [QCR55479.1]; D1G37_11820 (PgaC) [QCR57170.1]; D1G37_02705 [QCR55568.1]; D1G37_00500 (PgaC) [QCR55168.1]
GT4 (6): D1G37_09600 [QCR56787.1]; D1G37_07465 [QCR56410.1]; D1G37_07440 [QCR56406.1]; D1G37_04245 [QCR55842.1]; D1G37_04255 [QCR55844.1]; D1G37_09270 [QCR56727.1]
GT19 (1): D1G37_16115 [QCR57949.1]
GT20 (1): D1G37_11045 (fragment) [QCR58478.1]
GT28 (1): D1G37_06290 [QCR56202.1]
GT30 (1): D1G37_06165 [QCR56177.1]
GT51 (3): D1G37_01230 (MrcB) [QCR55301.1]; D1G37_05520 [QCR58422.1]; D1G37_12070 (MtgA) [QCR57213.1]
GT119 (2): D1G37_01400 (RodA) [QCR55333.1]; D1G37_08345 (FtsW) [QCR56564.1]
CE4 (2): D1G37_19000 (PuuE) [QCR58687.1]; D1G37_06365 (PuuE) [QCR56217.1]
CE4+GH153 (1): D1G37_11815 (PgaB) [QCR57169.1]
CE11 (1): D1G37_06260 [QCR56196.1]
CBM50 (5): D1G37_19830 (fragment) [QCR58830.1]; D1G37_06465 [QCR56234.1]; D1G37_11130 (LysM) [QCR57050.1]; D1G37_01890 [QCR55417.1]; D1G37_07985 [QCR56500.1]